Organism: Utricularia gibba
Source: MapMan bin assignment (PLAZA 5.0)

4-epimerase (8):
unitig_92.g28202, unitig_22.g5487, unitig_8.g3332, unitig_22.g5382, unitig_37.g12035, unitig_8.g3908, unitig_0.g564, unitig_8.g3387

Salvage (2):
unitig_749.g14193, unitig_77.g31482

MapMan bin: Carbohydrate metabolism > nucleotide sugar biosynthesis > UDP-D-galacturonic acid biosynthesis
Identifier: 3.13.4
Parent bin: Carbohydrate metabolism > nucleotide sugar biosynthesis
Child terms with annotated genes: Carbohydrate metabolism > nucleotide sugar biosynthesis > UDP-D-galacturonic acid biosynthesis > UDP-D-glucuronic acid 4-epimerase (8); Carbohydrate metabolism > nucleotide sugar biosynthesis > UDP-D-galacturonic acid biosynthesis > salvage biosynthesis (2)
